Serine biosynthesis in Prauserella marina DSM 45268

Genome GCF_002240355.1 (Actinomycetota); 4 of 4 orthologous groups present.

- SerA, Phosphoglycerate dehydrogenase (COG0111; EC 1.1.1.95): BAY61_RS02470 (WP_245865714.1, 302 aa), BAY61_RS06335 (WP_170140074.1, 304 aa), BAY61_RS06375 (WP_091799706.1, 532 aa), BAY61_RS13920 (WP_091798003.1, 350 aa), BAY61_RS25875 (WP_091806715.1, 325 aa), BAY61_RS28940 (WP_091803028.1, 344 aa)
- SerC, Phosphoserine aminotransferase (COG1932; EC 2.6.1.52): BAY61_RS28010 (WP_091803463.1, 376 aa)
- SerB, Phosphoserine phosphatase (COG0560; EC 3.1.3.3): BAY61_RS01980 (WP_091801773.1, 322 aa), BAY61_RS14510 (WP_110057646.1, 441 aa), BAY61_RS25470 (WP_091806881.1, 410 aa), BAY61_RS29290 (WP_091803823.1, 268 aa)
- GlyA, Glycine/serine hydroxymethyltransferase (COG0112; EC 2.1.2.1): BAY61_RS09350 (WP_091795136.1, 424 aa), BAY61_RS29180 (WP_091802927.1, 423 aa)
